A KEGG organism pathway
Organism: Hymenobacter sedentarius (Prokaryotes > Bacteria > Bacteroidota > Hymenobacter)
Derived from the reference map by orthology, which does not show that the pathway is active here.

[Reaction sequence 1 (genes listed for only part of it)]
(1) L-Glutamate => N-Acetyl-L-glutamate. Reaction R00259. No gene is listed for this step.
(2) N-Acetyl-L-glutamate => N-Acetyl-L-glutamate 5-phosphate. ATP + N-Acetyl-L-glutamate <=> ADP + N-Acetyl-L-glutamate 5-phosphate (R02649, EC 2.7.2.8). Catalysed by acetylglutamate kinase: AUC43_18990.
(3) N-Acetyl-L-glutamate 5-phosphate => N-Acetyl-L-glutamate 5-semialdehyde. N-Acetyl-L-glutamate 5-semialdehyde + Orthophosphate + NADP+ <=> N-Acetyl-L-glutamate 5-phosphate + NADPH + H+ (R03443, EC 1.2.1.38). Catalysed by N-acetyl-gamma-glutamyl-phosphate reductase: AUC43_19005.
(4) N-Acetyl-L-glutamate 5-semialdehyde => N-Acetylornithine. N-Acetylornithine + 2-Oxoglutarate <=> N-Acetyl-L-glutamate 5-semialdehyde + L-Glutamate (R02283, EC 2.6.1.11). Catalysed by acetylornithine/N-succinyldiaminopimelate aminotransferase: AUC43_19010.
(5) N-Acetylornithine + Carbamoyl phosphate => N-Acetyl-L-citrulline. Reaction R07245. No gene is listed for this step.
(6) N-Acetyl-L-citrulline => L-Citrulline. N-Acetyl-L-citrulline + H2O <=> Acetate + L-Citrulline (R09107, EC 3.5.1.16). Catalysed by acetylornithine deacetylase: AUC43_18985.
(7) L-Citrulline + L-Aspartate => N-(L-Arginino)succinate. ATP + L-Citrulline + L-Aspartate <=> AMP + Diphosphate + N-(L-Arginino)succinate (R01954, EC 6.3.4.5). Catalysed by argininosuccinate synthase: AUC43_19000.
(8) N-(L-Arginino)succinate => L-Arginine + Fumarate. N-(L-Arginino)succinate <=> Fumarate + L-Arginine (R01086, EC 4.3.2.1). Catalysed by argininosuccinate lyase: AUC43_18980.

[Reaction sequence 2 (genes listed for only part of it)]
(1) Ammonia => L-Glutamine. ATP + L-Glutamate + Ammonia <=> ADP + Orthophosphate + L-Glutamine (R00253, EC 6.3.1.2). Catalysed by glutamine synthetase: AUC43_14945.
(2) L-Glutamine => Carbamoyl phosphate. 2 ATP + L-Glutamine + HCO3- + H2O <=> 2 ADP + Orthophosphate + L-Glutamate + Carbamoyl phosphate (R00575, EC 6.3.5.5). Catalysed by carbamoyl-phosphate synthase large subunit: AUC43_12855, AUC43_19025; carbamoyl-phosphate synthase small subunit: AUC43_19015.
(3) Carbamoyl phosphate => L-Citrulline. Reaction R01398. No gene is listed for this step.
(4) L-Citrulline => N-(L-Arginino)succinate. Reaction R01954 (AUC43_19000), as in step 7 of reaction sequence 1.
(5) N-(L-Arginino)succinate => L-Arginine. Reaction R01086 (AUC43_18980), as in step 8 of reaction sequence 1.
(6) L-Arginine => CO2 + Ammonia. Reaction R13308. No gene is listed for this step.

[Further reactions]
* N-Acetylornithine => L-Ornithine. N-Acetylornithine + H2O <=> Acetate + L-Ornithine (R00669, EC 3.5.1.16). Catalysed by acetylornithine deacetylase: AUC43_18985.
* L-Arginine => L-Ornithine + Urea. L-Arginine + H2O <=> L-Ornithine + Urea (R00551, EC 3.5.3.1). Catalysed by arginase: AUC43_11475.
* L-Glutamate <=> Ammonia. L-Glutamate + NAD+ + H2O <=> 2-Oxoglutarate + Ammonia + NADH + H+ (R00243, EC 1.4.1.3). Catalysed by glutamate dehydrogenase (NAD(P)+): AUC43_07070.
* L-Glutamate <=> Ammonia. L-Glutamate + NADP+ + H2O <=> 2-Oxoglutarate + Ammonia + NADPH + H+ (R00248, EC 1.4.1.3). Catalysed by glutamate dehydrogenase (NAD(P)+): AUC43_07070.
* L-Glutamine => Ammonia. L-Glutamine + H2O <=> L-Glutamate + Ammonia (R00256, EC 3.5.1.2, 6.3.5.5). Catalysed by carbamoyl-phosphate synthase large subunit: AUC43_12855, AUC43_19025; carbamoyl-phosphate synthase small subunit: AUC43_19015; phosphoribosylformylglycinamidine synthase subunit PurQ / glutaminase: AUC43_08740.
* 2-Oxoglutarate => L-Glutamate. L-Aspartate + 2-Oxoglutarate <=> Oxaloacetate + L-Glutamate (R00355, EC 2.6.1.1). Catalysed by aspartate aminotransferase: AUC43_00980, AUC43_12120, AUC43_14815, AUC43_16580.

The pathway described above: Arginine biosynthesis - Hymenobacter sedentarius
KEGG pathway hyg00220
Class: Metabolism > Amino acid metabolism
